Lipoprotein biosynthesis (signal peptide cleavage) in Corynebacterium crudilactis

Class: Protein modification. Proteins placed by automatic annotation (unreviewed entries).

Other members. Genes: lspA (ccrud_09360, A0A172QUK1)
